Organism: Acer truncatum
Source: MapMan bin assignment (PLAZA 5.0)

Pre-assembly (19):
Atru.chr1.2080, Atru.chr1.2801, Atru.chr1.4126, Atru.chr10.196, Atru.chr10.219, Atru.chr10.357, Atru.chr10.361, Atru.chr11.2650, Atru.chr12.846, Atru.chr13.142, Atru.chr3.130, Atru.chr3.3248, Atru.chr3.3576, Atru.chr3.596, Atru.chr5.34, Atru.chr5.64, Atru.chr7.495, Atru.chr8.1159, Atru.chr8.2421

Transamidase complex (5):
Atru.chr2.885, Atru.chr6.1417, Atru.chr6.1506, Atru.chr6.2394, Atru.chr9.1549

MapMan bin: Protein modification > lipidation > glycophosphatidylinositol (GPI) anchor addition
Identifier: 18.3.4
Parent bin: Protein modification > lipidation
Child terms with annotated genes: Protein modification > lipidation > glycophosphatidylinositol (GPI) anchor addition > GPI pre-assembly (19); Protein modification > lipidation > glycophosphatidylinositol (GPI) anchor addition > GPI transamidase complex (5)
